Pathway: Quorum sensing - Sediminibacillus dalangtanensis
KEGG pathway sedd02024
Organism: Sediminibacillus dalangtanensis (Prokaryotes > Bacteria > Bacilli > Sediminibacillus)
The steps and any description are KEGG's general ones. This genome's genes are matched to them by orthology.
Class: Cellular Processes > Cellular community - prokaryotes

Interactions and regulation (reference wiring, genes placed by orthology)
- Key: -> activation, -| inhibition, => induced expression, =| repressed expression, --- binding, -+- dissociation, ..> indirect effect, -/- lost interaction, ... state change.
- ERJ70_04075 [luxS] is linked to R-THMF (relation type not given)
- ERJ70_17285 [spo0F] -> spo0A (phosphorylation)
- ERJ70_11995 [spo0B] -> spo0A (phosphorylation)

Genes
- ERJ70_04075: S-ribosylhomocysteine lyase [K07173; EC 4.4.1.21]
- hfq (ERJ70_09360): RNA chaperone Hfq [K03666]
- trpE (ERJ70_17920): anthranilate synthase component I [K01657; EC 4.1.3.27]
- ERJ70_17915: aminodeoxychorismate/anthranilate synthase component II [K01658; EC 4.1.3.27]
- ERJ70_16790: extracellular solute-binding protein [K02055]
- ERJ70_16775: ABC transporter permease subunit [K02053]
- ERJ70_16780: ABC transporter permease subunit [K02054]
- ERJ70_16785: ATP-binding cassette domain-containing protein [K02052]
- ERJ70_04615: long-chain-fatty-acid--CoA ligase [K01897; EC 6.2.1.3]
- ERJ70_12345: long-chain-fatty-acid--CoA ligase [K01897; EC 6.2.1.3]
- ribD (ERJ70_01250): bifunctional diaminohydroxyphosphoribosylaminopyrimidine deaminase/5-amino-6-(5-phosphoribosylamino)uracil reductase RibD [K11752; EC 3.5.4.26, 1.1.1.193]
- ERJ70_01980: peptide ABC transporter substrate-binding protein [K15580]
- ERJ70_04865: peptide ABC transporter substrate-binding protein [K15580]
- ERJ70_15665: peptide ABC transporter substrate-binding protein [K15580]
- ERJ70_04870: ABC transporter permease subunit [K15581]
- ERJ70_15685: ABC transporter permease subunit [K15581]
- ERJ70_04875: ABC transporter permease subunit [K15582]
- ERJ70_15680: ABC transporter permease subunit [K15582]
- ERJ70_04880: ATP-binding cassette domain-containing protein [K15583]
- ERJ70_15675: ATP-binding cassette domain-containing protein [K15583]
- ERJ70_04885: ATP-binding cassette domain-containing protein [K10823]
- ERJ70_15670: ATP-binding cassette domain-containing protein [K10823]
- ERJ70_05575: oligopeptide ABC transporter substrate-binding protein [K02035]
- ERJ70_14070: ABC transporter substrate-binding protein [K02035]
- ERJ70_14645: ABC transporter substrate-binding protein [K02035]
- ERJ70_14730: glutathione ABC transporter substrate-binding protein [K02035]
- ERJ70_05565: ABC transporter permease subunit [K02033]
- ERJ70_14075: ABC transporter permease subunit [K02033]
- ERJ70_14640: ABC transporter permease subunit [K02033]
- ERJ70_14740: ABC transporter permease subunit [K02033]
- ERJ70_05570: ABC transporter permease subunit [K02034]
- ERJ70_14080: ABC transporter permease subunit [K02034]
- ERJ70_14635: ABC transporter permease subunit [K02034]
- ERJ70_14735: ABC transporter permease subunit [K02034]
- ERJ70_17400: ABC transporter permease subunit [K02034]
- ERJ70_05555: ATP-binding cassette domain-containing protein [K02031]
- ERJ70_14060: ATP-binding cassette domain-containing protein [K02031]
- ERJ70_14620: ATP-binding cassette domain-containing protein [K02031]
- ERJ70_14725: ATP-binding cassette domain-containing protein [K02031]
- ERJ70_05560: ATP-binding cassette domain-containing protein [K02032]
- ERJ70_14065: dipeptide ABC transporter ATP-binding protein [K02032]
- ERJ70_14615: dipeptide ABC transporter ATP-binding protein [K02032]
- ERJ70_14720: dipeptide ABC transporter ATP-binding protein [K02032]
- ERJ70_17065: ATP-binding cassette domain-containing protein [K02032]
- yidC (ERJ70_10740): membrane protein insertase YidC [K03217]
- yidC (ERJ70_19055): YidC family membrane integrase SpoIIIJ [K03217]
- ERJ70_04635: competence protein [K02250]
- ERJ70_16460: competence protein [K02250]
- secDF (ERJ70_11890): protein translocase subunit SecDF [K12257]
- secE (ERJ70_00040): preprotein translocase subunit SecE [K03073]
- secE (ERJ70_19775): preprotein translocase subunit SecE [K03073]
- secG (ERJ70_13800): preprotein translocase subunit SecG [K03075]
- secY (ERJ70_00215): preprotein translocase subunit SecY [K03076]
- yajC (ERJ70_11920): preprotein translocase subunit YajC [K03210]
- secA (ERJ70_14350): preprotein translocase subunit SecA [K03070; EC 7.4.2.8]
- ftsY (ERJ70_08775): signal recognition particle-docking protein FtsY [K03110]
- ERJ70_08785: signal recognition particle protein [K03106; EC 3.6.5.4]
- ERJ70_14500: response regulator [K07692]
- ERJ70_15515: DNA-binding response regulator [K07692]
- ERJ70_17285: response regulator [K02490]
- ERJ70_11995: hypothetical protein [K06375; EC 2.7.-.-]
- spo0A (ERJ70_11000): sporulation transcription factor Spo0A [K07699]
